Pathway: Galactose metabolism - Otariodibacter oris
KEGG pathway ooi00052
Organism: Otariodibacter oris (Prokaryotes > Bacteria > other Gammaproteobacteria > Otariodibacter)
Derived from the reference map by orthology, which does not show that the pathway is active here.
Class: Metabolism > Carbohydrate metabolism

Galactose degradation, Leloir pathway, galactose => alpha-D-glucose-1P (module M00632, complete in this genome)
1. D-Galactose <=> alpha-D-Galactose (R10619, EC 5.1.3.3). Catalysed by aldose 1-epimerase: A6A10_05660.
2. alpha-D-Galactose => alpha-D-Galactose 1-phosphate. ATP + alpha-D-Galactose <=> ADP + alpha-D-Galactose 1-phosphate (R01092, EC 2.7.1.6). Catalysed by galactokinase: A6A10_05665.
3. alpha-D-Galactose 1-phosphate + UDP-glucose <=> UDP-alpha-D-galactose + D-Glucose 1-phosphate. UDP-glucose + alpha-D-Galactose 1-phosphate <=> D-Glucose 1-phosphate + UDP-alpha-D-galactose (R00955, EC 2.7.7.12). Catalysed by UDPglucose--hexose-1-phosphate uridylyltransferase: A6A10_05670.
4. UDP-alpha-D-galactose <=> UDP-glucose. UDP-glucose <=> UDP-alpha-D-galactose (R00291, EC 5.1.3.2). Catalysed by UDP-glucose 4-epimerase: A6A10_06800.

Further reactions
  D-Tagatose 6-phosphate <=> D-Tagatose 1,6-bisphosphate. D-Tagatose 6-phosphate + ATP <=> D-Tagatose 1,6-bisphosphate + ADP (R03236, EC 2.7.1.11). Catalysed by 6-phosphofructokinase 1: A6A10_08470.
  D-Tagatose 1,6-bisphosphate <=> Glycerone phosphate + D-Glyceraldehyde 3-phosphate (R01069, EC 4.1.2.40). Catalysed by tagatose 1,6-diphosphate aldolase: A6A10_06440.
  D-Tagatose 6-phosphate <=> D-Tagatose 1,6-bisphosphate. CTP + D-Tagatose 6-phosphate <=> CDP + D-Tagatose 1,6-bisphosphate (R03237, EC 2.7.1.11). Catalysed by 6-phosphofructokinase 1: A6A10_08470.
  D-Tagatose 6-phosphate <=> D-Tagatose 1,6-bisphosphate. UTP + D-Tagatose 6-phosphate <=> UDP + D-Tagatose 1,6-bisphosphate (R03238, EC 2.7.1.11). Catalysed by 6-phosphofructokinase 1: A6A10_08470.
  D-Tagatose 6-phosphate <=> D-Tagatose 1,6-bisphosphate. ITP + D-Tagatose 6-phosphate <=> IDP + D-Tagatose 1,6-bisphosphate (R03239, EC 2.7.1.11). Catalysed by 6-phosphofructokinase 1: A6A10_08470.
  Galactan => D-Galactose. Galactan + H2O <=> D-Galactose + Galactan (R01105, EC 3.2.1.23). Catalysed by beta-galactosidase: A6A10_06450.
  D-Glucose 1-phosphate <=> UDP-glucose. UTP + D-Glucose 1-phosphate <=> Diphosphate + UDP-glucose (R00289, EC 2.7.7.9). Catalysed by UTP--glucose-1-phosphate uridylyltransferase: A6A10_05785.
  D-Galactosamine 6-phosphate => D-Tagatose 6-phosphate. D-Galactosamine 6-phosphate + H2O <=> D-Tagatose 6-phosphate + Ammonia (R08365, EC 3.5.99.-). Catalysed by D-galactosamine 6-phosphate deaminase/isomerase: A6A10_06475.

Modules complete in this genome
  Galactose degradation, Leloir pathway, galactose => alpha-D-glucose-1P (M00632)
  UDP-Gal biosynthesis, Gal => UDP-Gal (M00554)
